# Solute transport > channels > MIP family

Organism: Cenchrus purpureus
Source: MapMan bin assignment (PLAZA 5.0)

Solute transport > channels > MIP family > Nodulin-26-like intrinsic protein (NIP) (25):
GWHGAORA052019, GWHGAORA023586, GWHGAORA013159, GWHGAORA013176, GWHGAORA004824, GWHGAORA058983, GWHGAORA018608, GWHGAORA013175, GWHGAORA056496, GWHGAORA039746, GWHGAORA035806, GWHGAORA058978, GWHGAORA013184, GWHGAORA018590, GWHGAORA034017, GWHGAORA040861, GWHGAORA013158, GWHGAORA016731, GWHGAORA025250, GWHGAORA060723, GWHGAORA035799, GWHGAORA040920, GWHGAORA013160, GWHGAORA035807, GWHGAORA015998

Solute transport > channels > MIP family > plasma membrane intrinsic protein (PIP) (27):
GWHGAORA007387, GWHGAORA008839, GWHGAORA008840, GWHGAORA008845, GWHGAORA008847, GWHGAORA008849, GWHGAORA017828, GWHGAORA021854, GWHGAORA022215, GWHGAORA024526, GWHGAORA024571, GWHGAORA024746, GWHGAORA025858, GWHGAORA047436, GWHGAORA047437, GWHGAORA047438, GWHGAORA047440, GWHGAORA048420, GWHGAORA052258, GWHGAORA052584, GWHGAORA056443, GWHGAORA059915, GWHGAORA060153, GWHGAORA061176, GWHGAORA062354,
GWHGAORA062626, GWHGAORA065280

Solute transport > channels > MIP family > tonoplast intrinsic protein (TIP) (21):
GWHGAORA040628 GWHGAORA034330 GWHGAORA018443 GWHGAORA026226 GWHGAORA060069 GWHGAORA062563 GWHGAORA039857 GWHGAORA062396 GWHGAORA018831 GWHGAORA062566 GWHGAORA022172 GWHGAORA034329 GWHGAORA024706 GWHGAORA034331 GWHGAORA052168 GWHGAORA040629 GWHGAORA060103 GWHGAORA054440 GWHGAORA018830 GWHGAORA004916 GWHGAORA021942

Solute transport > channels > MIP family > small basic intrinsic protein (SIP) (6):
GWHGAORA002910 GWHGAORA027346 GWHGAORA037884 GWHGAORA042468 GWHGAORA055774 GWHGAORA064317

Identifier: 24.3.1
Parent bin: Solute transport > channels
Child terms with annotated genes: Solute transport > channels > MIP family > Nodulin-26-like intrinsic protein (NIP) (25); Solute transport > channels > MIP family > plasma membrane intrinsic protein (PIP) (27); Solute transport > channels > MIP family > tonoplast intrinsic protein (TIP) (21); Solute transport > channels > MIP family > small basic intrinsic protein (SIP) (6)
